Methionine biosynthesis in Marinithermus hydrothermalis DSM 14884

Genome GCF_000195335.1 (Deinococcota); 6 of 10 orthologous groups present.

- ThrA, Homoserine dehydrogenase (COG0460; EC 1.1.1.3): MARKY_RS07510 (WP_013704276.1, 340 aa)
  (1) L-homoserine + NAD(+) = L-aspartate 4-semialdehyde + NADH + H(+). (2) L-homoserine + NADP(+) = L-aspartate 4-semialdehyde + NADPH + H(+)
- MetC, Cystathionine gamma-synthase (COG0626; EC 2.5.1.48): MARKY_RS02920 (WP_013703375.1, 375 aa), MARKY_RS03230 (WP_245526788.1, 366 aa), MARKY_RS08420 (WP_013704456.1, 398 aa), MARKY_RS09495 (WP_013704668.1, 378 aa)
  O-succinyl-L-homoserine + L-cysteine = L,L-cystathionine + succinate + H(+)
- MET2, Homoserine O-acetyltransferase (COG2021; EC 2.3.1.31): MARKY_RS04950 (WP_013703779.1, 382 aa)
  L-homoserine + acetyl-CoA = O-acetyl-L-homoserine + CoA
- MET17, O-acetylhomoserine sulfhydrylase (COG2873; EC 2.5.1.49): MARKY_RS05825 (WP_013703952.1, 418 aa)
  O-acetyl-L-homoserine + methanethiol = L-methionine + acetate + H(+)
- MetE, Methionine synthase II (cobalamin-independent) (COG0620; EC 2.1.1.14): MARKY_RS05795 (WP_013703946.1, 749 aa)
  5-methyltetrahydropteroyltri-L-glutamate + L-homocysteine = tetrahydropteroyltri-L-glutamate + L-methionine
- MetK, S-adenosylmethionine synthetase (COG0192; EC 2.5.1.6): MARKY_RS03175 (WP_041658251.1, 391 aa)
  L-methionine + ATP + H2O = S-adenosyl-L-methionine + phosphate + diphosphate
Not found in this genome: MetA (COG1897), MetH1 (COG0646), MetH2 (COG1410), MetK2 (COG1812)
